Do018145.1 targets
Dichanthelium oligosanthes, PlantRegMap

Method: promoter motif matches that lie in conserved elements or pass the FunTFBS conservation filter

Targets with a functional binding site (FunTFBS) (28):
Do000175.1, Do000238.1, Do001056.1, Do001162.1, Do001797.1, Do002774.1, Do002822.1, Do003118.1, Do003466.1, Do003579.1, Do005480.1, Do007136.1, Do008206.1, Do008650.1, Do010878.1, Do013840.1, Do014402.1, Do015566.1, Do015781.1, Do016421.1, Do016557.1, Do019676.1, Do019995.1, Do020534.1, Do020792.1,
Do022039.1, Do024848.1, Do028503.1

Targets with a motif in a conserved element (38):
Do000144.1, Do000919.1, Do001075.1, Do001682.1, Do002682.1, Do002998.1, Do003229.1, Do003371.1, Do003509.1, Do003664.1, Do003747.1, Do003869.1, Do004431.1, Do007465.1, Do007883.1, Do009460.1, Do009559.1, Do011804.1, Do013103.1, Do013693.1, Do014988.1, Do016324.1, Do016522.1, Do017232.1, Do019159.1,
Do021418.1, Do021491.1, Do021520.1, Do021826.1, Do022318.1, Do022437.1, Do022503.1, Do023039.1, Do023144.1, Do024572.1, Do026665.1, Do026917.1, Do028235.1
